Organism: Chitinimonas arctica R3-44, genome GCF_007431345.1 (Betaproteobacteria); 5 of 7 orthologous groups of one pathway present.

- NrdD, Anaerobic ribonucleoside-triphosphate reductase (COG1328; EC 1.1.98.6): FNU76_RS04055 (WP_143856516.1, 969 aa)
  a ribonucleoside 5'-triphosphate + formate + H(+) = a 2'-deoxyribonucleoside 5'-triphosphate + CO2 + H2O
- Dcd, dCTP deaminase (COG0717; EC 3.5.4.13): FNU76_RS22705 (WP_144280320.1, 191 aa)
  dCTP + H2O + H(+) = dUTP + NH4(+)
- Dut, dUTP pyrophosphatase (dUTPase) (COG0756; EC 3.6.1.23): FNU76_RS21100 (WP_144280033.1, 156 aa)
  dUTP + H2O = dUMP + diphosphate + H(+)
- ThyA, Thymidylate synthase (COG0207; EC 2.1.1.45): FNU76_RS18020 (WP_144279476.1, 264 aa)
  dUMP + (6R)-5,10-methylene-5,6,7,8-tetrahydrofolate = 7,8-dihydrofolate + dTMP
- Tmk, Thymidylate kinase (COG0125; EC 2.7.4.9): FNU76_RS04660 (WP_143856624.1, 205 aa)
  dTMP + ATP = dTDP + ADP
Not found in this genome: Dut2 (COG4508), ThyX (COG1351)

Pathway or system: Thymidylate biosynthesis.
